Pathway: O-Antigen repeat unit biosynthesis - Winmispira thermophila DSM 6192
KEGG pathway sta00542
Organism: Winmispira thermophila DSM 6192 (Prokaryotes > Bacteria > Spirochaetota > Winmispira)
Genes are placed on KEGG's reference pathway by orthology. The organism may not use every step.
Class: Metabolism > Glycan biosynthesis and metabolism

[Genes]
- STHERM_c15760: hypothetical protein [K02851; EC 2.7.8.33, 2.7.8.35]
